A KEGG organism pathway
Organism: Chionomys nivalis (European snow vole) (Eukaryotes > Animals > Mammals > Rodents)
The steps and any description are KEGG's general ones. This genome's genes are matched to them by orthology.
Only part of this genome's gene assignments is listed here.

Interactions and regulation (reference wiring, genes placed by orthology)
Key: -> activation, -| inhibition, => induced expression, =| repressed expression, --- binding, -+- dissociation, ..> indirect effect, -/- lost interaction, ... state change.
F7 -> Coagulation factor VIIa
the complex of Complement C3(H2O) + Cfd -> Complement C3(H2O)/Complement factor Bb
Serpinc1 -| Coagulation factor IXa
the complex of Vwf + F8 -> Coagulation factor VIIIa
Serpinc1 -| Coagulation factor XIa; Coagulation factor XIIa; Plasma kallikrein
Coagulation factor XIIa -> F11; Klkb1
F11 -> Coagulation factor XIa
Coagulation factor XIa -> F9
F9 -> Coagulation factor IXa
Klkb1 -> Plasma kallikrein
Plasma kallikrein -> F12
F12 -> Coagulation factor XIIa
Bradykinin -> Bdkrb1/Bdkrb2
C1qa group (C1qa, C1qb, C1r, C1s) -> C2
C2 -> Complement component 4b/Complement component 2a
Masp1 -> C2
Cfd -> the complex of Complement C3(H2O) + Cfb
the complex of Coagulation factor Xa + Coagulation factor Va -> F2
F2 -> Thrombin
Thrombin -> Fga/Fgb/Fgg; F13a1/F13b; F2r; F2rl2/F2rl3; Cpb2; 130864485 [C5]
130864485 [C5] -> Complement component 5b; C5a anaphylatoxin
C5a anaphylatoxin -> C5ar1
F13a1/F13b -> Coagulation factor XIIIa
Cpb2 -| Plasmin
Plasmin -> 130864485 [C5]
Fga/Fgb/Fgg -> Fibrin
F5 -> Coagulation factor Va
C3a anaphylatoxin -> C3ar1
the complex of Complement component 3b + Cfd -> Complement component 3b/Complement factor Bb
Cfd -> the complex of Complement component 3b + Cfb
Serpinc1 -| Coagulation factor Xa
the complex of Thrombin + Procr -> Proc
Proc -> APC
APC -| Serpine1/Serpine2
APC -> F2r
Serpine1/Serpine2 -| Plat; Plau
the complex of APC + Pros1 -| Coagulation factor Va; Coagulation factor VIIIa
Serpina1 -| Plau
Complement component 4b/Complement component 2a/Complement component 3b -> 130864485 [C5]
Complement component 3b/Complement factor Bb -> 130864485 [C5]
Complement iC3b -> Itgam/Itgb2; Itgax/Itgb2
Serpinc1/Serpine2 -| Thrombin
Serpina1/Serpine2 -| Plasmin
Clu -| Complement component 5b
Vtn -| the complex of C6 group (C6, C7, C8a, C8b, C8g, C9) + Complement component 5b

Genes
Cpb2 (130885167): carboxypeptidase B2 [K01300; EC 3.4.17.20]
F2 (130881886): coagulation factor II (thrombin) [K01313; EC 3.4.21.5]
F7 (130862801): coagulation factor VII [K01320; EC 3.4.21.21]
F9 (130868167): coagulation factor IX (Christmas factor) [K01321; EC 3.4.21.22]
F11 (130862886): coagulation factor XI [K01323; EC 3.4.21.27]
Klkb1 (130862907): plasma kallikrein [K01324; EC 3.4.21.34]
F12 (130885989): coagulation factor XII (Hageman factor) [K01328; EC 3.4.21.38]
C1r (130874874): complement component 1, r subcomponent [K01330; EC 3.4.21.41]
C1s (130889385): complement component 1, s subcomponent [K01331; EC 3.4.21.42]
C2 (130890538): complement component 2 [K01332; EC 3.4.21.43]
Cfd (130876131): complement factor D [K01334; EC 3.4.21.46]
Cfb (130890537): complement factor B [K01335; EC 3.4.21.47]
Plat (130862742): tissue plasminogen activator [K01343; EC 3.4.21.68]
Proc (130886818): protein C (activated) [K01344; EC 3.4.21.69]
Plau (130885022): urokinase plasminogen activator [K01348; EC 3.4.21.73]
F8 (130867746): coagulation factor VIII [K03899]
Vwf (130875841): von Willebrand factor [K03900]
F5 (130875031): coagulation factor V (labile factor) [K03902]
Fga (130865927): fibrinogen alpha chain [K03903]
Fgb (130865936): fibrinogen beta chain [K03904]
Fgg (130865930): fibrinogen gamma chain [K03905]
F13b (130875062): coagulation factor XIII B polypeptide [K03906]
Pros1 (130871227): protein S [K03908]
Serpinc1 (130874245): antithrombin III [K03911]
F2r (130887609): coagulation factor II (thrombin) receptor [K03914]
Bdkrb1 (130883168): bradykinin receptor B1 [K03915]
Bdkrb2 (130882635): bradykinin receptor B2 [K03916]
F13a1 (130885718): coagulation factor XIII A1 polypeptide [K03917; EC 2.3.2.13]
Serpine1 (130871169): plasminogen activator inhibitor 1 [K03982]
Serpina1 (130882673): alpha-1-antitrypsin [K03984]
C1qa (130883964): complement C1q subcomponent subunit A [K03986]
C1qb (130883967): complement C1q subcomponent subunit B [K03987]
Masp1 (130871168): mannan-binding lectin serine protease 1 [K03992; EC 3.4.21.-]
130864485: complement component 5 [K03994]
C6 (130887380): complement component 6 [K03995]
C7 (130887506): complement component 7 [K03996]
C8a (130884206): complement component 8 subunit alpha [K03997]
C8b (130884211): complement component 8 subunit beta [K03998]
C8g (130864768): complement component 8 subunit gamma [K03999]
C9 (130887131): complement component 9 [K04000]
C3ar1 (130879810): C3a anaphylatoxin chemotactic receptor [K04009]
C5ar1 (130869848): C5a anaphylatoxin chemotactic receptor 1 [K04010]
F2rl2 (130887185): coagulation factor II (thrombin) receptor-like 2 [K04235]
F2rl3 (130863219): coagulation factor II (thrombin) receptor-like 3 [K04236]
Vtn (130877964): vitronectin [K06251]
Itgam (130880284): integrin alpha M [K06461]
Itgax (130880345): integrin alpha X [K06462]
Itgb2 (130862370): integrin beta 2 [K06464]
Procr (130881739): protein C receptor, endothelial (EPCR) [K06557]
Serpine2 (130869421): glia-derived nexin [K16643]
Clu (130885089): clusterin [K17252]
Adtrp (130886039): androgen-dependent TFPI-regulating protein [K29010]

This pathway is Complement and coagulation cascades - Chionomys nivalis (European snow vole).
KEGG pathway cnl04610
Class: Organismal Systems > Immune system
